Clusters of the STRING functional association network
Organism: Salmonella enterica subsp. enterica serovar Typhimurium str. LT2

DNA repair: sbcC, sbcD, uvrB, mfd, cho, ruvB, ruvA, ruvC, uvrC, recO, recN, oraA, recA, mutS, recD, recB, ptr, recC, recJ, mutM, uvrD, recQ, polA, lexA, uvrA, mutL, radA
Mixed, incl. SNARE associated Golgi protein, and Transporter associated domain: yabI, yafV, yciN, yoaE, STM1829, yegH, yohD, yfeD, ucpA, yghB, glgS, yqjA, yqjB, smg
Mixed, incl. YfeC-like, and Transporter associated domain: yafV, yciN, yegH, yfeD, smg
DNA recombination, and DHHA1 domain: sbcC, sbcD, ruvB, ruvA, ruvC, recO, recN, oraA, recA, recJ, recQ, lexA, radA
SNARE associated Golgi protein: yabI, yohD, yghB, yqjA, yqjB
Mixed, incl. Electron transport, and ArsC family: STM0212, ybfF, STM1239, envF, msgA, envE, pagD, pagC, STM1250, ydgQ, ydgP, ydgO, rsxC, ydgM, rsxA, ydgK, ydgT, yeeO, yehE, mrp, STM2156A, apbE, yffB, dapE, ypfN, yfgD, yfjF, yfjG, stpA, yhaH, yibF, dlhH, yiiQ, yiiR, STM4312, STM4313
Mostly uncharacterized, incl. ArsC family, and HHA superfamily: STM0212, ybfF, STM1239, envF, msgA, envE, pagD, pagC, STM1250, ydgT, yffB, dapE, ypfN, yfgD, stpA, yhaH, yibF, dlhH, STM4312, STM4313
Bacterial nucleoid, and DHHA1 domain: sbcC, sbcD, recO, recJ, recQ
Mixed, incl. ArsC family, and HHA superfamily: ybfF, ydgT, yffB, dapE, ypfN, yfgD, stpA, yhaH, yibF, dlhH, STM4312, STM4313
Mixed, incl. Dienelactone hydrolase, and Protein of unknown function DUF805: ybfF, yhaH, yibF, dlhH, STM4312, STM4313
Mixed, incl. Outer membrane protein beta-barrel domain, and DinI-like superfamily: envF, msgA, envE, pagD, pagC
Mixed, incl. NqrDE/RnfAE, and SLBB domain: ydgQ, ydgP, ydgO, rsxC, ydgM, rsxA, ydgK, yeeO, mrp, apbE, yfjF, yfjG
Mixed, incl. NqrDE/RnfAE, and SLBB domain: ydgQ, ydgP, ydgO, rsxC, ydgM, rsxA
Peptide transport, and Amino acid ABC transporter, permease protein, 3-TM domain: gltL, gltK, gltJ, gltI, glnQ, glnP, glnH, ybiK, yliA, yliB, yliC, yliD, artJ, artM, artQ, artI, artP, STM1255, STM1256, STM1257, STM1258, STM1259, STM1633, STM1634, STM1635, STM1636, STM1637, mppA, sapA, sapB, sapC, sapD, sapF, STM1741, oppF, oppD, oppC, oppB, oppA, STM1747, yecC, yecS, fliY, yejA, yejB, yejE, yejF, hisP, hisM, hisQ, hisJ, argT, dppF, dppD, dppC, dppB, dppA, STM4351
Peptide transport, and Ion channel complex: ybiK, yliA, yliB, yliC, yliD, STM1255, STM1256, STM1257, STM1258, STM1259, mppA, sapA, sapB, sapC, sapD, sapF, STM1741, oppF, oppD, oppC, oppB, oppA, STM1747, yejA, yejB, yejE, yejF, dppF, dppD, dppC, dppB, dppA
Peptide transport: ybiK, yliA, yliB, yliC, yliD, STM1255, STM1256, STM1257, STM1258, STM1259, mppA, sapA, sapB, sapC, sapD, sapF, oppF, oppD, oppC, oppB, oppA, dppF, dppD, dppC, dppB, dppA
Peptide transport, and Peptide/nickel binding protein, MppA-type: STM1255, STM1256, STM1257, STM1258, STM1259, mppA, sapA, sapB, sapC, sapD, sapF, oppF, oppD, oppC, oppB, oppA, dppF, dppD, dppC, dppB, dppA
Peptide transport, and Oligopeptide/dipeptide transporter, C-terminal region: mppA, sapA, sapB, sapC, sapD, sapF, oppF, oppD, oppC, oppB, oppA, dppF, dppD, dppC, dppB, dppA
Oligopeptide/dipeptide ABC transporter, C-terminal, and Peptide/nickel binding protein, MppA-type: mppA, oppF, oppD, oppC, oppB, oppA, dppF, dppD, dppC, dppB, dppA
Peptide transport: oppF, oppD, oppC, oppB, oppA
Oligopeptide/dipeptide transporter, C-terminal region, and Dipeptide transport: dppF, dppD, dppC, dppB, dppA
Peptide transport: sapA, sapB, sapC, sapD, sapF
Mixed, incl. ABC transporter type 1, GsiC-like, N-terminal domain, and Peptide/nickel binding protein, MppA-type: STM1255, STM1256, STM1257, STM1258, STM1259
Oligopeptide transport, and Beta-aspartyl-peptidase activity: ybiK, yliA, yliB, yliC, yliD
Amino acid ABC transporter, permease protein, 3-TM domain, and Solute-binding protein family 3/N-terminal domain of MltF: gltL, gltK, gltJ, gltI, glnQ, glnP, glnH, artJ, artM, artQ, artI, artP, STM1633, STM1634, STM1635, STM1636, STM1637, yecC, yecS, fliY, hisP, hisM, hisQ, hisJ, argT, STM4351
Solute-binding protein family 3, conserved site, and Amino acid ABC transporter, permease protein, 3-TM domain: glnQ, glnP, glnH, artJ, artM, artQ, artI, artP, yecC, yecS, fliY, hisP, hisM, hisQ, hisJ, argT, STM4351
DNA recombination and repair protein RecA-like, ATP-binding domain, and Response to radiation: recN, oraA, recA, lexA, radA
Solute-binding protein family 3, conserved site, and Amino acid ABC transporter, permease protein, 3-TM domain: artJ, artM, artQ, artI, artP, hisP, hisM, hisQ, hisJ, argT, STM4351
Specific amino acids and opine-binding periplasmic protein, ABC transporter, and Amino acid ABC transporter, permease protein, 3-TM domain: artJ, artM, artQ, artI, artP
Specific amino acids and opine-binding periplasmic protein, ABC transporter, and Amino acid ABC transporter, permease protein, 3-TM domain: hisP, hisM, hisQ, hisJ, argT
ABC transporter membrane protein permease protein ArtM/GltK/GlnP/TcyL/YhdX-like, and Response to iron(III) ion: STM1633, STM1634, STM1635, STM1636, STM1637
Mixed, incl. ABC-2 transporter, and Nitroreductase family: nfnB, ybhR, ybhS, ybhF, ybhG, ybiH, mdaA, ycaO, nemA, STM2377, yhhJ, yhiH, yhiI
ABC-2 transporter, and Biotin-lipoyl like: ybhR, ybhS, ybhF, ybhG, ybiH
Nitroreductase family, and NADH:flavin oxidoreductase / NADH oxidase family: nfnB, mdaA, ycaO, nemA, STM2377
Mixed, incl. Phosphate ion transport, and Maltose transport: STM0083, yaeB, phoB, phoR, cspH, yoaH, yeaB, ppk, ppx, malT, STM3528, ugpQ, ugpC, ugpE, ugpA, ugpB, STM3558, livF, livG, livM, livH, livK, STM3566, livJ, phoU, pstB, pstA, pstC, pstS, gppA, malG, malF, malE, malK, lamB, malM
Mixed, incl. Phosphate ion transport, and Maltose transport: yaeB, phoB, phoR, yoaH, yeaB, ppk, ppx, malT, STM3528, ugpQ, ugpC, ugpE, ugpA, ugpB, phoU, pstB, pstA, pstC, pstS, gppA, malG, malF, malE, malK, lamB, malM
Mixed, incl. Maltose transport, and Glycerophosphodiester transmembrane transport: malT, ugpQ, ugpC, ugpE, ugpA, ugpB, malG, malF, malE, malK, lamB, malM
Maltose transport: malG, malF, malE, malK, lamB, malM
Glycerophosphodiester transmembrane transport, and Glycerophosphodiester phosphodiesterase domain: ugpQ, ugpC, ugpE, ugpA, ugpB
Phosphate ion transport, and Ppx/GppA phosphatase: phoB, phoR, ppk, ppx, STM3528, phoU, pstB, pstA, pstC, pstS, gppA
